Pathway: Butanoate metabolism - Serratia marcescens WW4
KEGG pathway smw00650
Organism: Serratia marcescens WW4 (Prokaryotes > Bacteria > Enterobacteria > Serratia)
Derived from the reference map by orthology, which does not show that the pathway is active here.
Class: Metabolism > Carbohydrate metabolism

[GABA (gamma-Aminobutyrate) shunt (module M00027, partly present)]
1) L-Glutamate => 4-Aminobutanoate. Reaction R00261. No gene is listed for this step.
2) 4-Aminobutanoate <=> Succinate semialdehyde. 4-Aminobutanoate + 2-Oxoglutarate <=> Succinate semialdehyde + L-Glutamate (R01648, EC 2.6.1.19). Catalysed by 4-aminobutyrate aminotransferase: puuE (SMWW4_v1c42700).
3) Succinate semialdehyde => Succinate. Succinate semialdehyde + NAD+ + H2O <=> Succinate + NADH + H+ (R00713, EC 1.2.1.16). Catalysed by succinate-semialdehyde dehydrogenase / glutarate-semialdehyde dehydrogenase: SMWW4_v1c25190, SMWW4_v1c31150, SMWW4_v1c40540, SMWW4_v1c42690. Alternatively: Succinate semialdehyde + NADP+ + H2O <=> Succinate + NADPH + H+ (R00714, EC 1.2.1.16, 1.2.1.79). Catalysed by succinate-semialdehyde dehydrogenase / glutarate-semialdehyde dehydrogenase: SMWW4_v1c25190, SMWW4_v1c31150, SMWW4_v1c40540, SMWW4_v1c42690.

[Further reactions]
Acetyl-CoA <=> Acetoacetyl-CoA. 2 Acetyl-CoA <=> CoA + Acetoacetyl-CoA (R00238, EC 2.3.1.9). Catalysed by acetyl-CoA C-acetyltransferase: yqeF (SMWW4_v1c05320).
Acetoacetate <=> (R)-3-Hydroxybutanoate. (R)-3-Hydroxybutanoate + NAD+ <=> Acetoacetate + NADH + H+ (R01361, EC 1.1.1.30). Catalysed by 3-hydroxybutyrate dehydrogenase: SMWW4_v1c05350.
Acetoacetate <=> Acetoacetyl-CoA. Succinyl-CoA + Acetoacetate <=> Succinate + Acetoacetyl-CoA (R00410, EC 2.8.3.5). Catalysed by 3-oxoacid CoA-transferase subunit A: SMWW4_v1c05300; 3-oxoacid CoA-transferase subunit B: atoA (SMWW4_v1c05310).
Succinate <=> Fumarate. Quinone + Succinate <=> Hydroquinone + Fumarate (R02164, EC 1.3.5.1). Catalysed by succinate dehydrogenase flavoprotein subunit: sdhA (SMWW4_v1c12290); succinate dehydrogenase iron-sulfur subunit: sdhB (SMWW4_v1c12300); succinate dehydrogenase cytochrome b subunit: sdhC (SMWW4_v1c12270); succinate dehydrogenase membrane anchor subunit: sdhD (SMWW4_v1c12280); succinate dehydrogenase flavoprotein subunit: frdA (SMWW4_v1c03610); succinate dehydrogenase iron-sulfur subunit: frdB (SMWW4_v1c03600); succinate dehydrogenase subunit C: frdC (SMWW4_v1c03590); succinate dehydrogenase subunit D: frdD (SMWW4_v1c03580).
(R)-Malate <=> Pyruvate. (R)-Malate + NAD+ <=> Pyruvate + CO2 + NADH + H+ (R00215, EC 1.1.1.83). Catalysed by tartrate dehydrogenase/decarboxylase / D-malate dehydrogenase: dmlA (SMWW4_v1c40510).
Pyruvate => Acetyl-CoA. Acetyl-CoA + Formate <=> CoA + Pyruvate (R00212, EC 2.3.1.54). Catalysed by formate C-acetyltransferase: SMWW4_v1c16850.
Pyruvate => (S)-2-Acetolactate. (S)-2-Acetolactate + CO2 <=> 2 Pyruvate (R00226, EC 2.2.1.6). Catalysed by acetolactate synthase I/II/III large subunit: ilvB (SMWW4_v1c07200), ilvI (SMWW4_v1c07340), SMWW4_v1c34020, SMWW4_v1c35450, SMWW4_v1c40650, SMWW4_v1c46940; acetolactate synthase I/III small subunit: ilvN (SMWW4_v1c07190), ilvH (SMWW4_v1c07350); acetolactate synthase II small subunit: ilvM (SMWW4_v1c46930).
(S)-2-Acetolactate => (R)-Acetoin. (S)-2-Acetolactate <=> (R)-Acetoin + CO2 (R02948, EC 4.1.1.5). Catalysed by acetolactate decarboxylase: SMWW4_v1c35460.
(R)-Acetoin <=> (R,R)-Butane-2,3-diol. (R,R)-Butane-2,3-diol + NAD+ <=> (R)-Acetoin + NADH + H+ (R02946, EC 1.1.1.4). Catalysed by meso-butanediol dehydrogenase / (S,S)-butanediol dehydrogenase / diacetyl reductase: SMWW4_v1c26400.
Diacetyl => (R)-Acetoin. (R)-Acetoin + NAD+ <=> Diacetyl + NADH + H+ (R02855, EC 1.1.1.303). Catalysed by meso-butanediol dehydrogenase / (S,S)-butanediol dehydrogenase / diacetyl reductase: SMWW4_v1c26400.
Diacetyl => (S)-Acetoin. Diacetyl + NADH + H+ <=> (S)-Acetoin + NAD+ (R09078, EC 1.1.1.304). Catalysed by meso-butanediol dehydrogenase / (S,S)-butanediol dehydrogenase / diacetyl reductase: SMWW4_v1c26400; meso-butanediol dehydrogenase / (S,S)-butanediol dehydrogenase / diacetyl reductase: SMWW4_v1c20820.
(S)-Acetoin <=> (S,S)-Butane-2,3-diol. (S,S)-Butane-2,3-diol + NAD+ <=> (S)-Acetoin + NADH + H+ (R03707, EC 1.1.1.76). Catalysed by meso-butanediol dehydrogenase / (S,S)-butanediol dehydrogenase / diacetyl reductase: SMWW4_v1c26400; meso-butanediol dehydrogenase / (S,S)-butanediol dehydrogenase / diacetyl reductase: SMWW4_v1c20820.
Pyruvate => Acetyl-CoA. 2 Reduced ferredoxin + Acetyl-CoA + CO2 + 2 H+ <=> 2 Oxidized ferredoxin + Pyruvate + CoA (R01196, EC 1.2.7.1). Catalysed by pyruvate-ferredoxin/flavodoxin oxidoreductase: SMWW4_v1c25900.
Butanal => Butanoyl-CoA. Butanal + CoA + NAD+ <=> Butanoyl-CoA + NADH + H+ (R01172, EC 1.2.1.10). Catalysed by acetaldehyde dehydrogenase / alcohol dehydrogenase: adhE (SMWW4_v1c27170).
Crotonoyl-CoA => Butanoyl-CoA. Butanoyl-CoA + NAD+ <=> Crotonoyl-CoA + NADH + H+ (R01171, EC 1.3.1.44). Catalysed by enoyl-[acyl-carrier protein] reductase / trans-2-enoyl-CoA reductase (NAD+): SMWW4_v1c19670.
Crotonoyl-CoA <=> (S)-3-Hydroxybutanoyl-CoA. (S)-3-Hydroxybutanoyl-CoA <=> Crotonoyl-CoA + H2O (R03026, EC 4.2.1.17). Catalysed by enoyl-CoA hydratase: paaF (SMWW4_v1c30990); 3-hydroxyacyl-CoA dehydrogenase / enoyl-CoA hydratase / 3-hydroxybutyryl-CoA epimerase: fadJ (SMWW4_v1c34850); 3-hydroxyacyl-CoA dehydrogenase / enoyl-CoA hydratase / 3-hydroxybutyryl-CoA epimerase / enoyl-CoA isomerase: fadB (SMWW4_v1c02630).
(S)-3-Hydroxybutanoyl-CoA <=> Acetoacetyl-CoA. (S)-3-Hydroxybutanoyl-CoA + NAD+ <=> Acetoacetyl-CoA + NADH + H+ (R01975, EC 1.1.1.35). Catalysed by 3-hydroxyacyl-CoA dehydrogenase / enoyl-CoA hydratase / 3-hydroxybutyryl-CoA epimerase: fadJ; 3-hydroxyacyl-CoA dehydrogenase / enoyl-CoA hydratase / 3-hydroxybutyryl-CoA epimerase / enoyl-CoA isomerase: fadB.
(S)-3-Hydroxybutanoyl-CoA <=> Acetoacetyl-CoA. (S)-3-Hydroxybutanoyl-CoA + NADP+ <=> Acetoacetyl-CoA + NADPH + H+ (R01976, EC 1.1.1.157). Catalysed by 3-hydroxybutyryl-CoA dehydrogenase: SMWW4_v1c05330, SMWW4_v1c17790, paaC (SMWW4_v1c31010).
(S)-3-Hydroxybutanoyl-CoA <=> (R)-3-Hydroxybutanoyl-CoA (R03276, EC 5.1.2.3). Catalysed by 3-hydroxyacyl-CoA dehydrogenase / enoyl-CoA hydratase / 3-hydroxybutyryl-CoA epimerase: fadJ; 3-hydroxyacyl-CoA dehydrogenase / enoyl-CoA hydratase / 3-hydroxybutyryl-CoA epimerase / enoyl-CoA isomerase: fadB.
Maleic acid <=> Fumarate (R01087, EC 5.2.1.1). Catalysed by maleate isomerase: SMWW4_v1c23230.
meso-2,3-Butanediol <=> (R)-Acetoin. meso-2,3-Butanediol + NAD+ <=> (R)-Acetoin + NADH + H+ (R10505, EC 1.1.1.-). Catalysed by meso-butanediol dehydrogenase / (S,S)-butanediol dehydrogenase / diacetyl reductase: SMWW4_v1c26400; meso-butanediol dehydrogenase / (S,S)-butanediol dehydrogenase / diacetyl reductase: SMWW4_v1c20820.
